A KEGG organism pathway
Organism: Methyloversatilis sp. RAC08 (Prokaryotes > Bacteria > Betaproteobacteria > Methyloversatilis)
Genes are placed on KEGG's reference pathway by orthology. The organism may not use every step.

Reaction sequence 1
1. Sulfate <=> Adenylyl sulfate. ATP + Sulfate <=> Diphosphate + Adenylyl sulfate (R00529, EC 2.7.7.4). Catalysed by bifunctional enzyme CysN/CysC: cysN (BSY238_3063), cysC (BSY238_406); sulfate adenylyltransferase subunit 2: cysD (BSY238_3062), cysD (BSY238_407).
2. Adenylyl sulfate => 3'-Phosphoadenylyl sulfate. ATP + Adenylyl sulfate <=> ADP + 3'-Phosphoadenylyl sulfate (R00509, EC 2.7.1.25). Catalysed by bifunctional enzyme CysN/CysC: cysN, cysC.
3. 3'-Phosphoadenylyl sulfate => Sulfite. Thioredoxin + 3'-Phosphoadenylyl sulfate <=> Thioredoxin disulfide + Sulfite + Adenosine 3',5'-bisphosphate (R02021, EC 1.8.4.8). Catalysed by phosphoadenosine phosphosulfate reductase: BSY238_2394.
4. Sulfite <=> Hydrogen sulfide. Hydrogen sulfide + 3 NADP+ + 3 H2O <=> Sulfite + 3 NADPH + 3 H+ (R00858, EC 1.8.1.2). Catalysed by sulfite reductase (NADPH) hemoprotein beta-component: BSY238_2396.

Reaction sequence 2 (genes listed for only part of it)
1. S,S-Dimethyl-beta-propiothetin => 3-(Methylthio)propanoate. Reaction R10333. No gene is listed for this step.
2. 3-(Methylthio)propanoate => 3-(Methylthio)propanoyl-CoA. ATP + 3-(Methylthio)propanoate + CoA <=> AMP + Diphosphate + 3-(Methylthio)propanoyl-CoA (R10820, EC 6.2.1.44). Catalysed by 3-(methylthio)propionyl---CoA ligase: BSY238_1158.
3. 3-(Methylthio)propanoyl-CoA => 3-(Methylthio)acryloyl-CoA. 3-(Methylthio)propanoyl-CoA + Acceptor <=> 3-(Methylthio)acryloyl-CoA + Reduced acceptor (R11130, EC 1.3.99.41). Catalysed by 3-(methylsulfanyl)propanoyl-CoA dehydrogenase: BSY238_3281.
4. 3-(Methylthio)acryloyl-CoA => Methanethiol + Acetaldehyde. Reaction R10936. No gene is listed for this step.

Further reactions
- L-Serine => O-Acetyl-L-serine. L-Serine + Acetyl-CoA <=> O-Acetyl-L-serine + CoA (R00586, EC 2.3.1.30). Catalysed by serine O-acetyltransferase: cysE (BSY238_1243), cysE (BSY238_280).
- Thiosulfate => Sulfate. Thiosulfate + 5 H2O + 8 Ferricytochrome c <=> 2 Sulfate + 8 Ferrocytochrome c + 10 H+ (R10151). Catalysed by L-cysteine S-thiosulfotransferase: soxA (BSY238_1524); L-cysteine S-thiosulfotransferase: soxX (BSY238_1525); S-sulfosulfanyl-L-cysteine sulfohydrolase: soxB (BSY238_1526); sulfane dehydrogenase subunit SoxC: BSY238_1419, BSY238_1520; sulfur-oxidizing protein SoxY: soxY (BSY238_1522), BSY238_3480, BSY238_624; sulfur-oxidizing protein SoxZ: soxZ (BSY238_1523); S-disulfanyl-L-cysteine oxidoreductase SoxD: BSY238_1420, BSY238_1521.
- Hydrogen sulfide => Sulfur. Hydrogen sulfide + 2 Ferricytochrome c <=> Sulfur + 2 Ferrocytochrome c + 2 H+ (R09499, EC 1.8.2.3). Catalysed by sulfide dehydrogenase [flavocytochrome c] flavoprotein chain: BSY238_1517; cytochrome subunit of sulfide dehydrogenase: fccA (BSY238_1518).
- 3'-Phosphoadenylyl sulfate => Adenylyl sulfate. 3'-Phosphoadenylyl sulfate + H2O <=> Adenylyl sulfate + Orthophosphate (R00508, EC 3.1.3.7). Catalysed by 3'(2'), 5'-bisphosphate nucleotidase: cysQ (BSY238_408).
- O-Succinyl-L-homoserine + Hydrogen sulfide => Succinate + L-Homocysteine. O-Succinyl-L-homoserine + Hydrogen sulfide <=> L-Homocysteine + Succinate (R01288, EC 2.5.1.48, 2.5.1.-). Catalysed by cystathionine gamma-synthase: BSY238_316; O-succinylhomoserine sulfhydrylase: metZ (BSY238_721).
- Hydrogen sulfide => Polysulfide. n Hydrogen sulfide + n Quinone <=> Polysulfide + n Hydroquinone (R10152, EC 1.8.5.4). Catalysed by sulfide:quinone oxidoreductase: BSY238_1927.
- Thiosulfate => Sulfite. Thiosulfate + Cyanide ion <=> Sulfite + Thiocyanate (R01931, EC 2.8.1.1). Catalysed by thiosulfate/3-mercaptopyruvate sulfurtransferase: BSY238_2602.
- L-Homoserine => O-Succinyl-L-homoserine. Succinyl-CoA + L-Homoserine <=> CoA + O-Succinyl-L-homoserine (R01777, EC 2.3.1.46). Catalysed by homoserine O-acetyltransferase/O-succinyltransferase: BSY238_1159, metX (BSY238_1771).

Other genes on the map
- BSY238_1034: sulfate ABC transporter, sulfate-binding family protein [K23163]
- cysT (BSY238_1030): sulfate ABC transporter, permease protein CysT [K02046]
- cysW (BSY238_1031): sulfate ABC transporter, permease protein CysW [K02047]
- cysA (BSY238_1032): sulfate ABC transporter, ATP-binding family protein [K02045; EC 7.3.2.3]
- BSY238_3456: NMT1-like family protein [K15553]
- BSY238_3457: binding--dependent transport system inner membrane component family protein [K15554]
- BSY238_3458: ABC transporter family protein [K15555; EC 7.6.2.14]

Name of this pathway: Sulfur metabolism - Methyloversatilis sp. RAC08
KEGG pathway metr00920
Class: Metabolism > Energy metabolism

Modules complete in this genome
- Sulfur oxidation, SOX system, thiosulfate => sulfate (M00595)
- Sulfide oxidation, sulfide => sulfur (M00985)
